Pathway: Nucleotide excision repair - Mycobacterium senriense
KEGG pathway mser03420
Organism: Mycobacterium senriense (Prokaryotes > Bacteria > Actinomycetota > Mycobacterium)
Derived from the reference map by orthology, which does not show that the pathway is active here.
Only part of this genome's gene assignments is listed here.
Class: Genetic Information Processing > Replication and repair

Genes:
- ligA (MTY59_00060): DNA ligase (NAD+) [K01972; EC 6.5.1.2]
- MTY59_46950: DNA polymerase I [K02335; EC 2.7.7.7]
- uvrD2 (MTY59_03260): ATP-dependent DNA helicase UvrD/PcrA/SRS2 [K03657; EC 5.6.2.4]
- MTY59_03300: ATP-dependent DNA helicase UvrD/PcrA/SRS2 [K03657; EC 5.6.2.4]
- uvrD1 (MTY59_28740): ATP-dependent DNA helicase UvrD/PcrA/SRS2 [K03657; EC 5.6.2.4]
- uvrA (MTY59_36640): excinuclease ABC subunit A [K03701]
- uvrA (MTY59_46800): excinuclease ABC subunit A [K03701]
- uvrB (MTY59_46850): excinuclease ABC subunit B [K03702]
- uvrC (MTY59_49250): excinuclease ABC subunit C [K03703]
- mfd (MTY59_29780): transcription-repair coupling factor (superfamily II helicase) [K03723; EC 5.6.2.4]
- ercc3 (MTY59_27810): DNA excision repair protein ERCC-3 [K10843; EC 5.6.2.4]
